Carnitine biosynthesis in Anopheles epiroticus

Class: Amine and polyamine biosynthesis. Proteins placed by automatic annotation (unreviewed entries).

Member: trimethyllysine dioxygenase (EC 1.14.11.8). Genes: AEPI001428 (A0A182P3E3)
  N(6),N(6),N(6)-trimethyl-L-lysine + 2-oxoglutarate + O2 = (3S)-3-hydroxy-N(6),N(6),N(6)-trimethyl-L-lysine + succinate + CO2 [RHEA:14181]
Other members. Genes: AEPI004676 (A0A182PCM1)
